Organism: Halosimplex rubrum R27, genome GCF_013415885.1 (Euryarchaeota); 10 of 11 orthologous groups of one pathway present.

- IlvA, Threonine deaminase (COG1171; EC 4.3.1.19): HZS55_RS03510 (WP_179910363.1, 403 aa)
  L-threonine = 2-oxobutanoate + NH4(+)
- IlvB, Acetolactate synthase large subunit (COG0028; EC 2.2.1.6): HZS55_RS14870 (WP_179908374.1, 611 aa)
  2 pyruvate + H(+) = (2S)-2-acetolactate + CO2
- IlvH, Acetolactate synthase small subunit (COG0440; EC 2.2.1.6): HZS55_RS14875 (WP_179908375.1, 218 aa)
  2 pyruvate + H(+) = (2S)-2-acetolactate + CO2
- IlvC, Ketol-acid reductoisomerase (COG0059; EC 1.1.1.86): HZS55_RS14880 (WP_179908376.1, 332 aa)
  (1) (2R)-2,3-dihydroxy-3-methylbutanoate + NADP(+) = (2S)-2-acetolactate + NADPH + H(+). (2) (2R,3R)-2,3-dihydroxy-3-methylpentanoate + NADP(+) = (S)-2-ethyl-2-hydroxy-3-oxobutanoate + NADPH + H(+)
- IlvD, Dihydroxyacid dehydratase (COG0129; EC 4.2.1.9): HZS55_RS02610 (WP_179910204.1, 583 aa)
  (2R)-2,3-dihydroxy-3-methylbutanoate = 3-methyl-2-oxobutanoate + H2O
- LeuA, Isopropylmalate synthase (COG0119; EC 2.3.3.13): HZS55_RS08470 (WP_179911252.1, 521 aa), HZS55_RS11540 (WP_179907816.1, 341 aa), HZS55_RS14865 (WP_179911888.1, 406 aa)
  3-methyl-2-oxobutanoate + acetyl-CoA + H2O = (2S)-2-isopropylmalate + CoA + H(+)
- LeuC, 3-isopropylmalate dehydratase large subunit (COG0065; EC 4.2.1.33): HZS55_RS14890 (WP_179908377.1, 473 aa)
  (2R,3S)-3-isopropylmalate = (2S)-2-isopropylmalate
- LeuD, 3-isopropylmalate dehydratase small subunit (COG0066; EC 4.2.1.33): HZS55_RS14895 (WP_179908378.1, 207 aa)
  (2R,3S)-3-isopropylmalate = (2S)-2-isopropylmalate
- IlvE, Branched-chain amino acid aminotransferase (COG0115; EC 2.6.1.42): HZS55_RS00895 (WP_179911748.1, 299 aa), HZS55_RS01430 (WP_179909992.1, 312 aa)
  L-leucine + 2-oxoglutarate = 4-methyl-2-oxopentanoate + L-glutamate
- AspB, Alanine aminotransferase (COG0436; EC 2.6.1.2): HZS55_RS01025 (WP_179909917.1, 372 aa), HZS55_RS10390 (WP_179911606.1, 381 aa), HZS55_RS10520 (WP_179911629.1, 395 aa), HZS55_RS20615 (WP_179909412.1, 373 aa)
  L-alanine + 2-oxoglutarate = pyruvate + L-glutamate
Not found in this genome: TyrB (COG1448)

Pathway or system: Isoleucine, leucine, valine biosynthesis.
